Organism: Taylorella asinigenitalis MCE3. Proteins placed by automatic annotation (unreviewed entries).

Sub-pathway: glutaryl-CoA from L-lysine
Step 6 of 6: dihydrolipoyllysine-residue succinyltransferase (EC 2.3.1.61). Genes: TASI_0982 (G4QBC2)
  N(6)-[(R)-dihydrolipoyl]-L-lysyl-[protein] + succinyl-CoA = N(6)-[(R)-S(8)-succinyldihydrolipoyl]-L-lysyl-[protein] + CoA [RHEA:15213]

Pathway: L-lysine degradation via saccharopine pathway (amino-acid degradation) in Taylorella asinigenitalis MCE3.
